Glycerol degradation via glycerol kinase pathway in Larkinella arboricola

Class: Polyol metabolism. Proteins placed by automatic annotation (unreviewed entries).

Sub-pathway: sn-glycerol 3-phosphate from glycerol
Step 1 of 1: glycerol kinase (EC 2.7.1.30). Genes: glpK (LX87_02768, A0A327WX16)
  glycerol + ATP = sn-glycerol 3-phosphate + ADP + H(+) [RHEA:21644]
